# ONIVA01G10020 targets (part 4 of 8)

Organism: Oryza nivara
Source: PlantRegMap
Method: promoter scan with the factor's binding motif, no further support

Genes with the motif in their promoter, continued:
ONIVA03G41420, ONIVA03G41430, ONIVA03G41470, ONIVA03G41480, ONIVA03G41490, ONIVA03G41500, ONIVA03G41510, ONIVA03G41540, ONIVA03G41560, ONIVA03G41570, ONIVA03G41630, ONIVA03G41680, ONIVA03G41690, ONIVA03G41710, ONIVA03G41720, ONIVA03G41740, ONIVA03G41760, ONIVA03G41810, ONIVA03G41820, ONIVA03G41850, ONIVA03G41860, ONIVA03G41890, ONIVA03G41900, ONIVA03G41930, ONIVA03G41990,
ONIVA03G42010, ONIVA03G42030, ONIVA03G42040, ONIVA03G42050, ONIVA03G42070, ONIVA03G42080, ONIVA03G42090, ONIVA03G42100, ONIVA03G42120, ONIVA03G42130, ONIVA03G42150, ONIVA03G42180, ONIVA03G42210, ONIVA03G42230, ONIVA03G42240, ONIVA03G42260, ONIVA03G42270, ONIVA03G42280, ONIVA03G42290, ONIVA03G42310, ONIVA03G42320, ONIVA03G42350, ONIVA03G42360, ONIVA03G42380, ONIVA03G42400,
ONIVA03G42410, ONIVA03G42440, ONIVA03G42500, ONIVA03G42510, ONIVA03G42520, ONIVA03G42570, ONIVA03G42580, ONIVA03G42590, ONIVA03G42600, ONIVA03G42610, ONIVA03G42620, ONIVA03G42630, ONIVA03G42640, ONIVA03G42650, ONIVA03G42670, ONIVA03G42680, ONIVA03G42760, ONIVA03G42770, ONIVA03G42870, ONIVA03G42880, ONIVA03G42900, ONIVA03G42910, ONIVA03G42930, ONIVA03G42940, ONIVA03G42960,
ONIVA03G42980, ONIVA03G43010, ONIVA03G43030, ONIVA03G43040, ONIVA03G43060, ONIVA03G43070, ONIVA03G43090, ONIVA03G43100, ONIVA03G43110, ONIVA03G43130, ONIVA03G43140, ONIVA03G43150, ONIVA03G43210, ONIVA03G43220, ONIVA03G43230, ONIVA03G43240, ONIVA03G43250, ONIVA03G43260, ONIVA03G43300, ONIVA03G43320, ONIVA03G43340, ONIVA03G43350, ONIVA03G43360, ONIVA03G43380, ONIVA03G43390,
ONIVA03G43450, ONIVA03G43460, ONIVA03G43480, ONIVA03G43490, ONIVA03G43510, ONIVA03G43520, ONIVA03G43550, ONIVA03G43630, ONIVA03G43660, ONIVA03G43690, ONIVA03G43700, ONIVA03G43730, ONIVA03G43740, ONIVA03G43760, ONIVA03G43770, ONIVA03G43820, ONIVA03G43850, ONIVA03G43870, ONIVA03G43890, ONIVA03G43910, ONIVA03G43930, ONIVA03G43950, ONIVA03G43980, ONIVA03G44010, ONIVA03G44060,
ONIVA03G44070, ONIVA04G00010, ONIVA04G00070, ONIVA04G00080, ONIVA04G00090, ONIVA04G00110, ONIVA04G00120, ONIVA04G00130, ONIVA04G00200, ONIVA04G00210, ONIVA04G00240, ONIVA04G00250, ONIVA04G00300, ONIVA04G00380, ONIVA04G00400, ONIVA04G00460, ONIVA04G00480, ONIVA04G00490, ONIVA04G00500, ONIVA04G00510, ONIVA04G00550, ONIVA04G00570, ONIVA04G00600, ONIVA04G00610, ONIVA04G00620,
ONIVA04G00640, ONIVA04G00650, ONIVA04G00680, ONIVA04G00690, ONIVA04G00700, ONIVA04G00770, ONIVA04G00870, ONIVA04G00960, ONIVA04G00980, ONIVA04G01040, ONIVA04G01090, ONIVA04G01110, ONIVA04G01120, ONIVA04G01150, ONIVA04G01160, ONIVA04G01210, ONIVA04G01220, ONIVA04G01240, ONIVA04G01250, ONIVA04G01330, ONIVA04G01340, ONIVA04G01420, ONIVA04G01440, ONIVA04G01450, ONIVA04G01470,
ONIVA04G01480, ONIVA04G01500, ONIVA04G01520, ONIVA04G01610, ONIVA04G01680, ONIVA04G01690, ONIVA04G01770, ONIVA04G01780, ONIVA04G01790, ONIVA04G01880, ONIVA04G01900, ONIVA04G01930, ONIVA04G01960, ONIVA04G01970, ONIVA04G02000, ONIVA04G02010, ONIVA04G02050, ONIVA04G02090, ONIVA04G02100, ONIVA04G02130, ONIVA04G02140, ONIVA04G02160, ONIVA04G02180, ONIVA04G02200, ONIVA04G02280,
ONIVA04G02360, ONIVA04G02440, ONIVA04G02450, ONIVA04G02490, ONIVA04G02520, ONIVA04G02560, ONIVA04G02570, ONIVA04G02590, ONIVA04G02690, ONIVA04G02700, ONIVA04G02730, ONIVA04G02760, ONIVA04G02780, ONIVA04G02830, ONIVA04G02860, ONIVA04G02870, ONIVA04G02890, ONIVA04G02900, ONIVA04G03030, ONIVA04G03040, ONIVA04G03070, ONIVA04G03080, ONIVA04G03090, ONIVA04G03120, ONIVA04G03130,
ONIVA04G03180, ONIVA04G03200, ONIVA04G03280, ONIVA04G03290, ONIVA04G03300, ONIVA04G03330, ONIVA04G03340, ONIVA04G03350, ONIVA04G03360, ONIVA04G03370, ONIVA04G03400, ONIVA04G03410, ONIVA04G03420, ONIVA04G03480, ONIVA04G03490, ONIVA04G03520, ONIVA04G03540, ONIVA04G03550, ONIVA04G03570, ONIVA04G03620, ONIVA04G03630, ONIVA04G03650, ONIVA04G03690, ONIVA04G03740, ONIVA04G03750,
ONIVA04G03760, ONIVA04G03770, ONIVA04G03780, ONIVA04G03790, ONIVA04G03800, ONIVA04G03820, ONIVA04G03880, ONIVA04G03900, ONIVA04G03910, ONIVA04G04020, ONIVA04G04030, ONIVA04G04050, ONIVA04G04060, ONIVA04G04070, ONIVA04G04080, ONIVA04G04090, ONIVA04G04100, ONIVA04G04140, ONIVA04G04160, ONIVA04G04170, ONIVA04G04230, ONIVA04G04240, ONIVA04G04290, ONIVA04G04390, ONIVA04G04400,
ONIVA04G04430, ONIVA04G04440, ONIVA04G04460, ONIVA04G04470, ONIVA04G04480, ONIVA04G04500, ONIVA04G04520, ONIVA04G04560, ONIVA04G04580, ONIVA04G04590, ONIVA04G04610, ONIVA04G04620, ONIVA04G04640, ONIVA04G04660, ONIVA04G04670, ONIVA04G04680, ONIVA04G04700, ONIVA04G04710, ONIVA04G04720, ONIVA04G04740, ONIVA04G04750, ONIVA04G04760, ONIVA04G04780, ONIVA04G04830, ONIVA04G04850,
ONIVA04G04880, ONIVA04G04910, ONIVA04G04920, ONIVA04G04930, ONIVA04G04940, ONIVA04G04970, ONIVA04G04990, ONIVA04G05050, ONIVA04G05090, ONIVA04G05100, ONIVA04G05170, ONIVA04G05200, ONIVA04G05210, ONIVA04G05280, ONIVA04G05290, ONIVA04G05300, ONIVA04G05330, ONIVA04G05350, ONIVA04G05360, ONIVA04G05370, ONIVA04G05380, ONIVA04G05390, ONIVA04G05410, ONIVA04G05460, ONIVA04G05480,
ONIVA04G05490, ONIVA04G05500, ONIVA04G05520, ONIVA04G05540, ONIVA04G05550, ONIVA04G05560, ONIVA04G05730, ONIVA04G05750, ONIVA04G05770, ONIVA04G05780, ONIVA04G05800, ONIVA04G05810, ONIVA04G05870, ONIVA04G05880, ONIVA04G05920, ONIVA04G05940, ONIVA04G06010, ONIVA04G06020, ONIVA04G06040, ONIVA04G06050, ONIVA04G06070, ONIVA04G06080, ONIVA04G06090, ONIVA04G06100, ONIVA04G06110,
ONIVA04G06120, ONIVA04G06140, ONIVA04G06150, ONIVA04G06170, ONIVA04G06200, ONIVA04G06210, ONIVA04G06220, ONIVA04G06230, ONIVA04G06250, ONIVA04G06260, ONIVA04G06290, ONIVA04G06330, ONIVA04G06390, ONIVA04G06400, ONIVA04G06450, ONIVA04G06460, ONIVA04G06490, ONIVA04G06500, ONIVA04G06510, ONIVA04G06520, ONIVA04G06560, ONIVA04G06580, ONIVA04G06600, ONIVA04G06690, ONIVA04G06700,
ONIVA04G06710, ONIVA04G06720, ONIVA04G06760, ONIVA04G06770, ONIVA04G06780, ONIVA04G06790, ONIVA04G06850, ONIVA04G06860, ONIVA04G06880, ONIVA04G06900, ONIVA04G06910, ONIVA04G06920, ONIVA04G06930, ONIVA04G06940, ONIVA04G06960, ONIVA04G06980, ONIVA04G07000, ONIVA04G07010, ONIVA04G07020, ONIVA04G07030, ONIVA04G07140, ONIVA04G07160, ONIVA04G07220, ONIVA04G07280, ONIVA04G07290,
ONIVA04G07310, ONIVA04G07490, ONIVA04G07520, ONIVA04G07530, ONIVA04G07550, ONIVA04G07640, ONIVA04G07690, ONIVA04G07700, ONIVA04G07730, ONIVA04G07750, ONIVA04G07780, ONIVA04G07810, ONIVA04G07870, ONIVA04G07890, ONIVA04G07900, ONIVA04G07910, ONIVA04G07930, ONIVA04G07940, ONIVA04G07950, ONIVA04G08000, ONIVA04G08060, ONIVA04G08070, ONIVA04G08090, ONIVA04G08110, ONIVA04G08120,
ONIVA04G08130, ONIVA04G08140, ONIVA04G08180, ONIVA04G08210, ONIVA04G08230, ONIVA04G08270, ONIVA04G08280, ONIVA04G08300, ONIVA04G08320, ONIVA04G08330, ONIVA04G08400, ONIVA04G08430, ONIVA04G08440, ONIVA04G08450, ONIVA04G08510, ONIVA04G08520, ONIVA04G08570, ONIVA04G08580, ONIVA04G08590, ONIVA04G08600, ONIVA04G08620, ONIVA04G08630, ONIVA04G08650, ONIVA04G08660, ONIVA04G08670,
ONIVA04G08690, ONIVA04G08700, ONIVA04G08710, ONIVA04G08720, ONIVA04G08790, ONIVA04G08830, ONIVA04G08900, ONIVA04G08910, ONIVA04G09020, ONIVA04G09090, ONIVA04G09100, ONIVA04G09110, ONIVA04G09120, ONIVA04G09130, ONIVA04G09140, ONIVA04G09170, ONIVA04G09180, ONIVA04G09200, ONIVA04G09220, ONIVA04G09240, ONIVA04G09290, ONIVA04G09310, ONIVA04G09320, ONIVA04G09330, ONIVA04G09350,
ONIVA04G09420, ONIVA04G09430, ONIVA04G09440, ONIVA04G09450, ONIVA04G09480, ONIVA04G09490, ONIVA04G09500, ONIVA04G09510, ONIVA04G09520, ONIVA04G09560, ONIVA04G09630, ONIVA04G09640, ONIVA04G09650, ONIVA04G09680, ONIVA04G09720, ONIVA04G09730, ONIVA04G09740, ONIVA04G09760, ONIVA04G09790, ONIVA04G09820, ONIVA04G09850, ONIVA04G09870, ONIVA04G09910, ONIVA04G09920, ONIVA04G09940,
ONIVA04G09950, ONIVA04G09980, ONIVA04G09990, ONIVA04G10000, ONIVA04G10010, ONIVA04G10050, ONIVA04G10060, ONIVA04G10080, ONIVA04G10110, ONIVA04G10140, ONIVA04G10160, ONIVA04G10170, ONIVA04G10180, ONIVA04G10200, ONIVA04G10260, ONIVA04G10270, ONIVA04G10280, ONIVA04G10320, ONIVA04G10330, ONIVA04G10340, ONIVA04G10350, ONIVA04G10360, ONIVA04G10370, ONIVA04G10430, ONIVA04G10440,
ONIVA04G10490, ONIVA04G10500, ONIVA04G10510, ONIVA04G10520, ONIVA04G10540, ONIVA04G10570, ONIVA04G10610, ONIVA04G10620, ONIVA04G10630, ONIVA04G10650, ONIVA04G10670, ONIVA04G10690, ONIVA04G10710, ONIVA04G10720, ONIVA04G10750, ONIVA04G10760, ONIVA04G10790, ONIVA04G10840, ONIVA04G10850, ONIVA04G10860, ONIVA04G10880, ONIVA04G10920, ONIVA04G10940, ONIVA04G10960, ONIVA04G10970,
ONIVA04G10980, ONIVA04G11010, ONIVA04G11030, ONIVA04G11040, ONIVA04G11050, ONIVA04G11070, ONIVA04G11110, ONIVA04G11120, ONIVA04G11130, ONIVA04G11140, ONIVA04G11150, ONIVA04G11180, ONIVA04G11190, ONIVA04G11210, ONIVA04G11220, ONIVA04G11270, ONIVA04G11300, ONIVA04G11310, ONIVA04G11320, ONIVA04G11330, ONIVA04G11340, ONIVA04G11350, ONIVA04G11360, ONIVA04G11370, ONIVA04G11380,
ONIVA04G11430, ONIVA04G11440, ONIVA04G11450, ONIVA04G11510, ONIVA04G11520, ONIVA04G11530, ONIVA04G11550, ONIVA04G11560, ONIVA04G11570, ONIVA04G11590, ONIVA04G11600, ONIVA04G11610, ONIVA04G11620, ONIVA04G11640, ONIVA04G11660, ONIVA04G11680, ONIVA04G11720, ONIVA04G11730, ONIVA04G11740, ONIVA04G11750, ONIVA04G11760, ONIVA04G11810, ONIVA04G11820, ONIVA04G11830, ONIVA04G11840,
ONIVA04G11890, ONIVA04G11910, ONIVA04G11920, ONIVA04G11950, ONIVA04G11960, ONIVA04G11970, ONIVA04G12020, ONIVA04G12040, ONIVA04G12050, ONIVA04G12060, ONIVA04G12070, ONIVA04G12100, ONIVA04G12160, ONIVA04G12170, ONIVA04G12180, ONIVA04G12190, ONIVA04G12200, ONIVA04G12250, ONIVA04G12310, ONIVA04G12320, ONIVA04G12360, ONIVA04G12370, ONIVA04G12380, ONIVA04G12390, ONIVA04G12400,
ONIVA04G12430, ONIVA04G12490, ONIVA04G12510, ONIVA04G12520, ONIVA04G12580, ONIVA04G12600, ONIVA04G12610, ONIVA04G12640, ONIVA04G12650, ONIVA04G12660, ONIVA04G12680, ONIVA04G12690, ONIVA04G12750, ONIVA04G12780, ONIVA04G12790, ONIVA04G12810, ONIVA04G12820, ONIVA04G12830, ONIVA04G12890, ONIVA04G12920, ONIVA04G12930, ONIVA04G12940, ONIVA04G12960, ONIVA04G12980, ONIVA04G12990,
ONIVA04G13020, ONIVA04G13030, ONIVA04G13110, ONIVA04G13180, ONIVA04G13200, ONIVA04G13240, ONIVA04G13260, ONIVA04G13270, ONIVA04G13280, ONIVA04G13290, ONIVA04G13310, ONIVA04G13320, ONIVA04G13390, ONIVA04G13400, ONIVA04G13410, ONIVA04G13420, ONIVA04G13490, ONIVA04G13510, ONIVA04G13540, ONIVA04G13550, ONIVA04G13600, ONIVA04G13610, ONIVA04G13620, ONIVA04G13630, ONIVA04G13720,
ONIVA04G13730, ONIVA04G13770, ONIVA04G13780, ONIVA04G13810, ONIVA04G13820, ONIVA04G13830, ONIVA04G13840, ONIVA04G13850, ONIVA04G13890, ONIVA04G13960, ONIVA04G13970, ONIVA04G13980, ONIVA04G14080, ONIVA04G14100, ONIVA04G14110, ONIVA04G14120, ONIVA04G14140, ONIVA04G14150, ONIVA04G14180, ONIVA04G14190, ONIVA04G14200, ONIVA04G14220, ONIVA04G14240, ONIVA04G14270, ONIVA04G14280,
ONIVA04G14300, ONIVA04G14320, ONIVA04G14330, ONIVA04G14340, ONIVA04G14350, ONIVA04G14360, ONIVA04G14370, ONIVA04G14390, ONIVA04G14420, ONIVA04G14430, ONIVA04G14460, ONIVA04G14480, ONIVA04G14500, ONIVA04G14530, ONIVA04G14540, ONIVA04G14580, ONIVA04G14600, ONIVA04G14610, ONIVA04G14640, ONIVA04G14650, ONIVA04G14660, ONIVA04G14670, ONIVA04G14680, ONIVA04G14720, ONIVA04G14740,
ONIVA04G14810, ONIVA04G14830, ONIVA04G14840, ONIVA04G14850, ONIVA04G14860, ONIVA04G14890, ONIVA04G14920, ONIVA04G14940, ONIVA04G14950, ONIVA04G14960, ONIVA04G15000, ONIVA04G15030, ONIVA04G15040, ONIVA04G15080, ONIVA04G15090, ONIVA04G15100, ONIVA04G15150, ONIVA04G15210, ONIVA04G15240, ONIVA04G15270, ONIVA04G15290, ONIVA04G15300, ONIVA04G15310, ONIVA04G15340, ONIVA04G15440,
ONIVA04G15470, ONIVA04G15490, ONIVA04G15500, ONIVA04G15510, ONIVA04G15560, ONIVA04G15620, ONIVA04G15660, ONIVA04G15680, ONIVA04G15690, ONIVA04G15730, ONIVA04G15750, ONIVA04G15760, ONIVA04G15780, ONIVA04G15830, ONIVA04G15850, ONIVA04G15870, ONIVA04G15900, ONIVA04G15920, ONIVA04G15930, ONIVA04G15960, ONIVA04G15990, ONIVA04G16040, ONIVA04G16050, ONIVA04G16060, ONIVA04G16090,
ONIVA04G16150, ONIVA04G16180, ONIVA04G16240, ONIVA04G16260, ONIVA04G16270, ONIVA04G16300, ONIVA04G16320, ONIVA04G16340, ONIVA04G16350, ONIVA04G16360, ONIVA04G16370, ONIVA04G16380, ONIVA04G16390, ONIVA04G16420, ONIVA04G16430, ONIVA04G16440, ONIVA04G16450, ONIVA04G16500, ONIVA04G16510, ONIVA04G16540, ONIVA04G16550, ONIVA04G16580, ONIVA04G16600, ONIVA04G16610, ONIVA04G16630,
ONIVA04G16660, ONIVA04G16670, ONIVA04G16680, ONIVA04G16710, ONIVA04G16750, ONIVA04G16770, ONIVA04G16780, ONIVA04G16800, ONIVA04G16810, ONIVA04G16840, ONIVA04G16870, ONIVA04G16920, ONIVA04G16930, ONIVA04G16950, ONIVA04G16960, ONIVA04G16970, ONIVA04G17010, ONIVA04G17030, ONIVA04G17080, ONIVA04G17090, ONIVA04G17110, ONIVA04G17120, ONIVA04G17150, ONIVA04G17160, ONIVA04G17200,
ONIVA04G17210, ONIVA04G17220, ONIVA04G17230, ONIVA04G17260, ONIVA04G17280, ONIVA04G17340, ONIVA04G17350, ONIVA04G17470, ONIVA04G17480, ONIVA04G17490, ONIVA04G17510, ONIVA04G17530, ONIVA04G17540, ONIVA04G17580, ONIVA04G17590, ONIVA04G17600, ONIVA04G17630, ONIVA04G17640, ONIVA04G17650, ONIVA04G17660, ONIVA04G17670, ONIVA04G17710, ONIVA04G17720, ONIVA04G17730, ONIVA04G17770,
ONIVA04G17780, ONIVA04G17810, ONIVA04G17830, ONIVA04G17850, ONIVA04G17900, ONIVA04G17960, ONIVA04G18000, ONIVA04G18020, ONIVA04G18030, ONIVA04G18120, ONIVA04G18150, ONIVA04G18160, ONIVA04G18220, ONIVA04G18250, ONIVA04G18270, ONIVA04G18290, ONIVA04G18300, ONIVA04G18330, ONIVA04G18340, ONIVA04G18350, ONIVA04G18380, ONIVA04G18490, ONIVA04G18500, ONIVA04G18510, ONIVA04G18520,
ONIVA04G18570, ONIVA04G18580, ONIVA04G18590, ONIVA04G18630, ONIVA04G18650, ONIVA04G18660, ONIVA04G18710, ONIVA04G18730, ONIVA04G18750, ONIVA04G18760, ONIVA04G18770, ONIVA04G18790, ONIVA04G18810, ONIVA04G18820, ONIVA04G18830, ONIVA04G18860, ONIVA04G18890, ONIVA04G18900, ONIVA04G18950, ONIVA04G18990, ONIVA04G19010, ONIVA04G19020, ONIVA04G19030, ONIVA04G19040, ONIVA04G19100,
ONIVA04G19110, ONIVA04G19130, ONIVA04G19180, ONIVA04G19190, ONIVA04G19210, ONIVA04G19220, ONIVA04G19280, ONIVA04G19340, ONIVA04G19350, ONIVA04G19360, ONIVA04G19420, ONIVA04G19430, ONIVA04G19440, ONIVA04G19450, ONIVA04G19480, ONIVA04G19510, ONIVA04G19520, ONIVA04G19540, ONIVA04G19590, ONIVA04G19620, ONIVA04G19700, ONIVA04G19720, ONIVA04G19750, ONIVA04G19780, ONIVA04G19790,
ONIVA04G19800, ONIVA04G19840, ONIVA04G19900, ONIVA04G19910, ONIVA04G19960, ONIVA04G19990, ONIVA04G20010, ONIVA04G20030, ONIVA04G20130, ONIVA04G20170, ONIVA04G20180, ONIVA04G20190, ONIVA04G20210, ONIVA04G20220, ONIVA04G20240, ONIVA04G20250, ONIVA04G20270, ONIVA04G20280, ONIVA04G20300, ONIVA04G20320, ONIVA04G20330, ONIVA04G20400, ONIVA04G20410, ONIVA04G20440, ONIVA04G20460,
ONIVA04G20490, ONIVA04G20520, ONIVA04G20530, ONIVA04G20570, ONIVA04G20600, ONIVA04G20610, ONIVA04G20640, ONIVA04G20650, ONIVA04G20680, ONIVA04G20750, ONIVA04G20760, ONIVA04G20820, ONIVA04G20830, ONIVA04G20880, ONIVA04G20890, ONIVA04G20900, ONIVA04G20910, ONIVA04G20970, ONIVA04G20990, ONIVA04G21000, ONIVA04G21010, ONIVA04G21070, ONIVA04G21100, ONIVA04G21110, ONIVA04G21150,
ONIVA04G21170, ONIVA04G21190, ONIVA04G21230, ONIVA04G21250, ONIVA04G21330, ONIVA04G21350, ONIVA04G21390, ONIVA04G21400, ONIVA04G21430, ONIVA04G21460, ONIVA04G21470, ONIVA04G21480, ONIVA04G21490, ONIVA04G21510, ONIVA04G21520, ONIVA04G21530, ONIVA04G21550, ONIVA04G21560, ONIVA04G21590, ONIVA04G21600, ONIVA04G21620, ONIVA04G21630, ONIVA04G21660, ONIVA04G21670, ONIVA04G21680,
ONIVA04G21690, ONIVA04G21700, ONIVA04G21750, ONIVA04G21780, ONIVA04G21790, ONIVA04G21800, ONIVA04G21810, ONIVA04G21820, ONIVA04G21850, ONIVA04G21890, ONIVA04G21900, ONIVA04G21910, ONIVA04G21980, ONIVA04G22030, ONIVA04G22050, ONIVA04G22060, ONIVA04G22070, ONIVA04G22210, ONIVA04G22250, ONIVA04G22260, ONIVA04G22270, ONIVA04G22290, ONIVA04G22310, ONIVA04G22320, ONIVA04G22330,
ONIVA04G22340, ONIVA04G22350, ONIVA04G22390, ONIVA04G22420, ONIVA04G22440, ONIVA04G22470, ONIVA04G22520, ONIVA04G22540, ONIVA04G22550, ONIVA04G22570, ONIVA04G22580, ONIVA04G22600, ONIVA04G22620, ONIVA04G22690, ONIVA04G22700, ONIVA04G22710, ONIVA04G22720, ONIVA04G22770, ONIVA04G22830, ONIVA04G22910, ONIVA04G22920, ONIVA04G22970, ONIVA04G23020, ONIVA04G23030, ONIVA04G23050,
ONIVA04G23060, ONIVA04G23090, ONIVA04G23120, ONIVA04G23130, ONIVA04G23160, ONIVA04G23180, ONIVA04G23230, ONIVA04G23240, ONIVA04G23280, ONIVA04G23310, ONIVA04G23350, ONIVA04G23360, ONIVA04G23370, ONIVA04G23400, ONIVA04G23430, ONIVA04G23480, ONIVA04G23490, ONIVA04G23510, ONIVA04G23520, ONIVA04G23580, ONIVA04G23610, ONIVA04G23670, ONIVA04G23690, ONIVA04G23720, ONIVA04G23730,
ONIVA04G23760, ONIVA04G23780, ONIVA04G23800, ONIVA04G23830, ONIVA04G23850, ONIVA04G23860, ONIVA04G23870, ONIVA04G23880, ONIVA04G23920, ONIVA04G23930, ONIVA04G23940, ONIVA04G23960, ONIVA04G23970, ONIVA04G23980, ONIVA04G24000, ONIVA04G24030, ONIVA04G24050, ONIVA04G24070, ONIVA04G24090, ONIVA04G24120, ONIVA04G24150, ONIVA04G24210, ONIVA04G24250, ONIVA04G24260, ONIVA04G24350,
ONIVA04G24360, ONIVA04G24370, ONIVA04G24380, ONIVA04G24410, ONIVA04G24430, ONIVA04G24450, ONIVA04G24480, ONIVA04G24500, ONIVA04G24520, ONIVA04G24530, ONIVA04G24560, ONIVA04G24580, ONIVA04G24640, ONIVA04G24770, ONIVA04G24780, ONIVA04G24790, ONIVA04G24830, ONIVA04G24890, ONIVA04G24900, ONIVA04G24910, ONIVA04G24920, ONIVA04G24940, ONIVA04G24960, ONIVA04G25020, ONIVA04G25070,
ONIVA04G25120, ONIVA04G25130, ONIVA04G25140, ONIVA04G25170, ONIVA04G25190, ONIVA04G25260, ONIVA04G25270, ONIVA04G25280, ONIVA04G25310, ONIVA04G25320, ONIVA04G25330, ONIVA04G25360, ONIVA04G25410, ONIVA04G25440, ONIVA04G25450, ONIVA04G25470, ONIVA04G25520, ONIVA04G25550, ONIVA04G25560, ONIVA04G25590, ONIVA04G25610, ONIVA04G25680, ONIVA04G25690, ONIVA04G25700, ONIVA04G25710,
ONIVA04G25780, ONIVA04G25830, ONIVA04G25860, ONIVA04G25910, ONIVA04G25920, ONIVA04G25950, ONIVA04G25960, ONIVA04G25970, ONIVA04G25980, ONIVA04G26000, ONIVA04G26010, ONIVA04G26020, ONIVA04G26030, ONIVA04G26040, ONIVA04G26060, ONIVA04G26070, ONIVA04G26100, ONIVA04G26120, ONIVA04G26140, ONIVA04G26150, ONIVA04G26160, ONIVA04G26200, ONIVA04G26270, ONIVA04G26300, ONIVA04G26330,
ONIVA04G26340, ONIVA04G26350, ONIVA04G26370, ONIVA04G26380, ONIVA04G26410, ONIVA04G26440, ONIVA04G26480, ONIVA04G26490, ONIVA04G26510, ONIVA04G26520, ONIVA04G26550, ONIVA04G26600, ONIVA04G26610, ONIVA04G26680, ONIVA04G26720, ONIVA04G26730, ONIVA04G26790, ONIVA04G26800, ONIVA04G26810, ONIVA04G26820, ONIVA04G26850, ONIVA04G26900, ONIVA04G26930, ONIVA04G26940, ONIVA04G26950,
ONIVA04G26960, ONIVA04G26970, ONIVA04G26980, ONIVA04G26990, ONIVA04G27010, ONIVA04G27020, ONIVA04G27050, ONIVA04G27070, ONIVA04G27080, ONIVA04G27100, ONIVA04G27120, ONIVA04G27160, ONIVA04G27230, ONIVA04G27330, ONIVA04G27340, ONIVA04G27350, ONIVA04G27380, ONIVA04G27410, ONIVA04G27420, ONIVA04G27440, ONIVA04G27450, ONIVA04G27460, ONIVA04G27470, ONIVA04G27480, ONIVA04G27490,
ONIVA04G27510, ONIVA04G27530, ONIVA04G27540, ONIVA04G27550, ONIVA04G27560, ONIVA04G27580, ONIVA04G27590, ONIVA04G27610, ONIVA04G27620, ONIVA04G27630, ONIVA04G27640, ONIVA04G27660, ONIVA04G27690, ONIVA04G27730, ONIVA04G27740, ONIVA04G27760, ONIVA04G27770, ONIVA04G27780, ONIVA04G27790, ONIVA04G27800, ONIVA04G27830, ONIVA04G27840, ONIVA04G27850, ONIVA04G27860, ONIVA04G27870,
ONIVA04G27880, ONIVA04G27890, ONIVA04G27910, ONIVA04G27920, ONIVA04G27950, ONIVA04G27960, ONIVA04G27970, ONIVA04G27990, ONIVA04G28030, ONIVA04G28040, ONIVA04G28050, ONIVA04G28070, ONIVA04G28130, ONIVA04G28160, ONIVA04G28180, ONIVA04G28200, ONIVA04G28210, ONIVA04G28230, ONIVA04G28250, ONIVA04G28300, ONIVA04G28320, ONIVA04G28360, ONIVA04G28370, ONIVA04G28400, ONIVA04G28410,
ONIVA04G28440, ONIVA04G28520, ONIVA04G28530, ONIVA04G28550, ONIVA04G28570, ONIVA04G28600, ONIVA04G28610, ONIVA04G28640, ONIVA04G28660, ONIVA04G28670, ONIVA04G28700, ONIVA04G28720, ONIVA04G28740, ONIVA04G28750, ONIVA04G28760, ONIVA04G28770, ONIVA04G28800, ONIVA04G28810, ONIVA04G28840, ONIVA04G28860, ONIVA04G28900, ONIVA04G28920, ONIVA04G28940, ONIVA04G28950, ONIVA04G29020,
ONIVA04G29150, ONIVA04G29160, ONIVA04G29220, ONIVA04G29250, ONIVA04G29270, ONIVA04G29290, ONIVA04G29300, ONIVA04G29330, ONIVA04G29350, ONIVA04G29360, ONIVA04G29390, ONIVA04G29400, ONIVA04G29410, ONIVA04G29420, ONIVA04G29430, ONIVA04G29450, ONIVA04G29470, ONIVA04G29490, ONIVA04G29500, ONIVA04G29510, ONIVA04G29520, ONIVA04G29530, ONIVA04G29540, ONIVA04G29550, ONIVA04G29560,
ONIVA04G29570, ONIVA04G29580, ONIVA04G29590, ONIVA04G29600, ONIVA04G29610, ONIVA04G29660, ONIVA04G29770, ONIVA04G29820, ONIVA04G29840, ONIVA04G29860, ONIVA04G29880, ONIVA04G29910, ONIVA04G29920, ONIVA04G29950, ONIVA04G29960, ONIVA04G30000, ONIVA04G30030, ONIVA04G30050, ONIVA04G30060, ONIVA05G00040, ONIVA05G00060, ONIVA05G00070, ONIVA05G00110, ONIVA05G00120, ONIVA05G00150,
ONIVA05G00170, ONIVA05G00190, ONIVA05G00200, ONIVA05G00250, ONIVA05G00260, ONIVA05G00310, ONIVA05G00330, ONIVA05G00350, ONIVA05G00420, ONIVA05G00430, ONIVA05G00490, ONIVA05G00590, ONIVA05G00610, ONIVA05G00620, ONIVA05G00630, ONIVA05G00640, ONIVA05G00650, ONIVA05G00660, ONIVA05G00670, ONIVA05G00680, ONIVA05G00720, ONIVA05G00750, ONIVA05G00770, ONIVA05G00780, ONIVA05G00800,
ONIVA05G00830, ONIVA05G00840, ONIVA05G00880, ONIVA05G00890, ONIVA05G00900, ONIVA05G00950, ONIVA05G00980, ONIVA05G00990, ONIVA05G01000, ONIVA05G01030, ONIVA05G01040, ONIVA05G01060, ONIVA05G01080, ONIVA05G01100, ONIVA05G01110, ONIVA05G01120, ONIVA05G01140, ONIVA05G01150, ONIVA05G01160, ONIVA05G01180, ONIVA05G01210, ONIVA05G01230, ONIVA05G01250, ONIVA05G01260, ONIVA05G01270,
ONIVA05G01280, ONIVA05G01300, ONIVA05G01320, ONIVA05G01330, ONIVA05G01360, ONIVA05G01370, ONIVA05G01380, ONIVA05G01390, ONIVA05G01430, ONIVA05G01440, ONIVA05G01460, ONIVA05G01480, ONIVA05G01500, ONIVA05G01550, ONIVA05G01580, ONIVA05G01590, ONIVA05G01600, ONIVA05G01630, ONIVA05G01640, ONIVA05G01660, ONIVA05G01670, ONIVA05G01680, ONIVA05G01690, ONIVA05G01710, ONIVA05G01730,
ONIVA05G01750, ONIVA05G01760, ONIVA05G01770, ONIVA05G01790, ONIVA05G01800, ONIVA05G01840, ONIVA05G01850, ONIVA05G01880, ONIVA05G01890, ONIVA05G01920, ONIVA05G01940, ONIVA05G01980, ONIVA05G01990, ONIVA05G02010, ONIVA05G02030, ONIVA05G02050, ONIVA05G02060, ONIVA05G02120, ONIVA05G02130, ONIVA05G02140, ONIVA05G02170, ONIVA05G02190, ONIVA05G02220, ONIVA05G02230, ONIVA05G02280,
ONIVA05G02290, ONIVA05G02300, ONIVA05G02310, ONIVA05G02370, ONIVA05G02440, ONIVA05G02480, ONIVA05G02530, ONIVA05G02550, ONIVA05G02570, ONIVA05G02600, ONIVA05G02620, ONIVA05G02630, ONIVA05G02700, ONIVA05G02720, ONIVA05G02740, ONIVA05G02750, ONIVA05G02820, ONIVA05G02830, ONIVA05G02850, ONIVA05G02860, ONIVA05G02880, ONIVA05G02890, ONIVA05G02900, ONIVA05G02910, ONIVA05G02920,
ONIVA05G02930, ONIVA05G02950, ONIVA05G02960, ONIVA05G02970, ONIVA05G02990, ONIVA05G03000, ONIVA05G03010, ONIVA05G03020, ONIVA05G03090, ONIVA05G03110, ONIVA05G03140, ONIVA05G03160, ONIVA05G03170, ONIVA05G03180, ONIVA05G03200, ONIVA05G03220, ONIVA05G03240, ONIVA05G03280, ONIVA05G03330, ONIVA05G03350, ONIVA05G03360, ONIVA05G03370, ONIVA05G03390, ONIVA05G03410, ONIVA05G03420,
ONIVA05G03430, ONIVA05G03440, ONIVA05G03450, ONIVA05G03460, ONIVA05G03470, ONIVA05G03480, ONIVA05G03500, ONIVA05G03510, ONIVA05G03550, ONIVA05G03570, ONIVA05G03600, ONIVA05G03620, ONIVA05G03630, ONIVA05G03640, ONIVA05G03660, ONIVA05G03680, ONIVA05G03720, ONIVA05G03750, ONIVA05G03800, ONIVA05G03840, ONIVA05G03850, ONIVA05G03890, ONIVA05G03900, ONIVA05G03920, ONIVA05G03930,
ONIVA05G03950, ONIVA05G03960, ONIVA05G03970, ONIVA05G03980, ONIVA05G04000, ONIVA05G04020, ONIVA05G04030, ONIVA05G04050, ONIVA05G04060, ONIVA05G04070, ONIVA05G04100, ONIVA05G04120, ONIVA05G04140, ONIVA05G04150, ONIVA05G04160, ONIVA05G04170, ONIVA05G04190, ONIVA05G04210, ONIVA05G04270, ONIVA05G04280, ONIVA05G04300, ONIVA05G04320, ONIVA05G04330, ONIVA05G04340, ONIVA05G04370,
ONIVA05G04380, ONIVA05G04390, ONIVA05G04400, ONIVA05G04410, ONIVA05G04430, ONIVA05G04440, ONIVA05G04450, ONIVA05G04510, ONIVA05G04570, ONIVA05G04630, ONIVA05G04640, ONIVA05G04660, ONIVA05G04680, ONIVA05G04710, ONIVA05G04740, ONIVA05G04750, ONIVA05G04760, ONIVA05G04770, ONIVA05G04780, ONIVA05G04810, ONIVA05G04870, ONIVA05G04920, ONIVA05G04930, ONIVA05G04940, ONIVA05G04980,
ONIVA05G05000, ONIVA05G05080, ONIVA05G05090, ONIVA05G05140, ONIVA05G05160, ONIVA05G05190, ONIVA05G05200, ONIVA05G05210, ONIVA05G05220, ONIVA05G05230, ONIVA05G05270, ONIVA05G05280, ONIVA05G05290, ONIVA05G05380, ONIVA05G05410, ONIVA05G05430, ONIVA05G05450, ONIVA05G05460, ONIVA05G05470, ONIVA05G05480, ONIVA05G05500, ONIVA05G05510, ONIVA05G05530, ONIVA05G05550, ONIVA05G05560,
ONIVA05G05580, ONIVA05G05590, ONIVA05G05620, ONIVA05G05690, ONIVA05G05730, ONIVA05G05760, ONIVA05G05770, ONIVA05G05790, ONIVA05G05800, ONIVA05G05810, ONIVA05G05830, ONIVA05G05840, ONIVA05G05860, ONIVA05G05870, ONIVA05G05880, ONIVA05G05910, ONIVA05G05920, ONIVA05G05950, ONIVA05G05960, ONIVA05G05970, ONIVA05G05980, ONIVA05G06010, ONIVA05G06040, ONIVA05G06050, ONIVA05G06090,
ONIVA05G06100, ONIVA05G06130, ONIVA05G06160, ONIVA05G06170, ONIVA05G06180, ONIVA05G06190, ONIVA05G06240, ONIVA05G06250, ONIVA05G06270, ONIVA05G06340, ONIVA05G06380, ONIVA05G06430, ONIVA05G06440, ONIVA05G06480, ONIVA05G06490, ONIVA05G06500, ONIVA05G06510, ONIVA05G06540, ONIVA05G06550, ONIVA05G06580, ONIVA05G06610, ONIVA05G06620, ONIVA05G06660, ONIVA05G06670, ONIVA05G06680,
ONIVA05G06700, ONIVA05G06710, ONIVA05G06720, ONIVA05G06730, ONIVA05G06740, ONIVA05G06760, ONIVA05G06770, ONIVA05G06780, ONIVA05G06800, ONIVA05G06810, ONIVA05G06870, ONIVA05G06910, ONIVA05G06920, ONIVA05G06950, ONIVA05G06960, ONIVA05G06970, ONIVA05G07030, ONIVA05G07080, ONIVA05G07090, ONIVA05G07120, ONIVA05G07130, ONIVA05G07140, ONIVA05G07160, ONIVA05G07170, ONIVA05G07180,
ONIVA05G07190, ONIVA05G07200, ONIVA05G07210, ONIVA05G07240, ONIVA05G07250, ONIVA05G07260, ONIVA05G07300, ONIVA05G07330, ONIVA05G07340, ONIVA05G07350, ONIVA05G07360, ONIVA05G07420, ONIVA05G07460, ONIVA05G07520, ONIVA05G07600, ONIVA05G07610, ONIVA05G07620, ONIVA05G07640, ONIVA05G07650, ONIVA05G07670, ONIVA05G07700, ONIVA05G07710, ONIVA05G07730, ONIVA05G07780, ONIVA05G07790,
ONIVA05G07820, ONIVA05G07830, ONIVA05G07840, ONIVA05G07850, ONIVA05G07860, ONIVA05G07870, ONIVA05G07910, ONIVA05G07930, ONIVA05G07960, ONIVA05G08020, ONIVA05G08040, ONIVA05G08050, ONIVA05G08080, ONIVA05G08110, ONIVA05G08120, ONIVA05G08130, ONIVA05G08160, ONIVA05G08170, ONIVA05G08200, ONIVA05G08210, ONIVA05G08240, ONIVA05G08270, ONIVA05G08300, ONIVA05G08310, ONIVA05G08320,
ONIVA05G08350, ONIVA05G08370, ONIVA05G08390, ONIVA05G08400, ONIVA05G08410, ONIVA05G08420, ONIVA05G08440, ONIVA05G08450, ONIVA05G08460, ONIVA05G08480, ONIVA05G08520, ONIVA05G08560, ONIVA05G08620, ONIVA05G08630, ONIVA05G08640, ONIVA05G08690, ONIVA05G08730, ONIVA05G08770, ONIVA05G08800, ONIVA05G08840, ONIVA05G08860, ONIVA05G08880, ONIVA05G08890, ONIVA05G08900, ONIVA05G08910,
ONIVA05G08920, ONIVA05G08960, ONIVA05G08980, ONIVA05G08990, ONIVA05G09000, ONIVA05G09030, ONIVA05G09070, ONIVA05G09080, ONIVA05G09110, ONIVA05G09120, ONIVA05G09140, ONIVA05G09150, ONIVA05G09170, ONIVA05G09200, ONIVA05G09240, ONIVA05G09250, ONIVA05G09310, ONIVA05G09320, ONIVA05G09330, ONIVA05G09370, ONIVA05G09390, ONIVA05G09410, ONIVA05G09420, ONIVA05G09430, ONIVA05G09450,
ONIVA05G09510, ONIVA05G09520, ONIVA05G09560, ONIVA05G09580, ONIVA05G09600, ONIVA05G09630, ONIVA05G09640, ONIVA05G09660, ONIVA05G09670, ONIVA05G09750, ONIVA05G09780, ONIVA05G09800, ONIVA05G09820, ONIVA05G09830, ONIVA05G09840, ONIVA05G09870, ONIVA05G09880, ONIVA05G09890, ONIVA05G09920, ONIVA05G09970, ONIVA05G09990, ONIVA05G10030, ONIVA05G10080, ONIVA05G10090, ONIVA05G10120,
ONIVA05G10150, ONIVA05G10170, ONIVA05G10200, ONIVA05G10240, ONIVA05G10300, ONIVA05G10320, ONIVA05G10350, ONIVA05G10380, ONIVA05G10400, ONIVA05G10410, ONIVA05G10420, ONIVA05G10440, ONIVA05G10450, ONIVA05G10520, ONIVA05G10530, ONIVA05G10580, ONIVA05G10600, ONIVA05G10640, ONIVA05G10670, ONIVA05G10710, ONIVA05G10740, ONIVA05G10790, ONIVA05G10800, ONIVA05G10820, ONIVA05G10860,
ONIVA05G10870, ONIVA05G10910, ONIVA05G10920, ONIVA05G10940, ONIVA05G10950, ONIVA05G10980, ONIVA05G10990, ONIVA05G11000, ONIVA05G11010, ONIVA05G11040, ONIVA05G11050, ONIVA05G11080, ONIVA05G11110, ONIVA05G11130, ONIVA05G11150, ONIVA05G11180, ONIVA05G11190, ONIVA05G11200, ONIVA05G11290, ONIVA05G11310, ONIVA05G11320, ONIVA05G11330, ONIVA05G11350, ONIVA05G11440, ONIVA05G11470,
ONIVA05G11480, ONIVA05G11500, ONIVA05G11530, ONIVA05G11550, ONIVA05G11580, ONIVA05G11590, ONIVA05G11630, ONIVA05G11650, ONIVA05G11670, ONIVA05G11680, ONIVA05G11700, ONIVA05G11730, ONIVA05G11740, ONIVA05G11790, ONIVA05G11800, ONIVA05G11830, ONIVA05G11850, ONIVA05G11880, ONIVA05G11890, ONIVA05G11900, ONIVA05G11910, ONIVA05G11930, ONIVA05G11940, ONIVA05G11950, ONIVA05G11990,
ONIVA05G12040, ONIVA05G12050, ONIVA05G12070, ONIVA05G12110, ONIVA05G12170, ONIVA05G12180, ONIVA05G12200, ONIVA05G12220, ONIVA05G12240, ONIVA05G12260, ONIVA05G12270, ONIVA05G12290, ONIVA05G12310, ONIVA05G12320, ONIVA05G12370, ONIVA05G12380, ONIVA05G12410, ONIVA05G12420, ONIVA05G12430, ONIVA05G12500, ONIVA05G12510, ONIVA05G12520, ONIVA05G12540, ONIVA05G12580, ONIVA05G12590,
ONIVA05G12600, ONIVA05G12610, ONIVA05G12640, ONIVA05G12650, ONIVA05G12660, ONIVA05G12670, ONIVA05G12720, ONIVA05G12770, ONIVA05G12780, ONIVA05G12790, ONIVA05G12800, ONIVA05G12840, ONIVA05G12940, ONIVA05G12970, ONIVA05G13000, ONIVA05G13020, ONIVA05G13050, ONIVA05G13060, ONIVA05G13070, ONIVA05G13080, ONIVA05G13090, ONIVA05G13110, ONIVA05G13140, ONIVA05G13160, ONIVA05G13170,
ONIVA05G13190, ONIVA05G13220, ONIVA05G13230, ONIVA05G13240, ONIVA05G13260, ONIVA05G13270, ONIVA05G13280, ONIVA05G13300, ONIVA05G13320, ONIVA05G13330, ONIVA05G13360, ONIVA05G13390, ONIVA05G13410, ONIVA05G13440, ONIVA05G13450, ONIVA05G13470, ONIVA05G13490, ONIVA05G13500, ONIVA05G13520, ONIVA05G13530, ONIVA05G13550, ONIVA05G13560, ONIVA05G13570, ONIVA05G13590, ONIVA05G13600,
ONIVA05G13620, ONIVA05G13630, ONIVA05G13650, ONIVA05G13680, ONIVA05G13690, ONIVA05G13720, ONIVA05G13730, ONIVA05G13740, ONIVA05G13750, ONIVA05G13760, ONIVA05G13790, ONIVA05G13820, ONIVA05G13850, ONIVA05G13860, ONIVA05G13870, ONIVA05G13880, ONIVA05G13930, ONIVA05G13950, ONIVA05G13970, ONIVA05G13990, ONIVA05G14010, ONIVA05G14020, ONIVA05G14030, ONIVA05G14090, ONIVA05G14120,
ONIVA05G14130, ONIVA05G14150, ONIVA05G14160, ONIVA05G14170, ONIVA05G14210, ONIVA05G14240, ONIVA05G14260, ONIVA05G14280, ONIVA05G14290, ONIVA05G14300, ONIVA05G14310, ONIVA05G14320, ONIVA05G14330, ONIVA05G14350, ONIVA05G14370, ONIVA05G14460, ONIVA05G14470, ONIVA05G14510, ONIVA05G14590, ONIVA05G14620, ONIVA05G14630, ONIVA05G14650, ONIVA05G14660, ONIVA05G14690, ONIVA05G14740,
ONIVA05G14750, ONIVA05G14780, ONIVA05G14800, ONIVA05G14810, ONIVA05G14820, ONIVA05G14830, ONIVA05G14840, ONIVA05G14940, ONIVA05G14960, ONIVA05G14980, ONIVA05G14990, ONIVA05G15000, ONIVA05G15020, ONIVA05G15030, ONIVA05G15040, ONIVA05G15050, ONIVA05G15090, ONIVA05G15100, ONIVA05G15130, ONIVA05G15140, ONIVA05G15190, ONIVA05G15230, ONIVA05G15240, ONIVA05G15250, ONIVA05G15260
